GDP-mannose biosynthesis in Pylaiella littoralis
Subsystem of phaeogem Pylaiella littoralis, a genome-scale metabolic model of Pylaiella littoralis. It holds 3 reactions and 12 genes.

1. beta-D-Glucose 6-phosphate ketol-isomerase
   α-D-glucose 6-phosphate <=> β-D-fructofuranose 6-phosphate  (cytosol)
   Genes: (P_littoralis_Contig512_3_1) or (P_littoralis_Contig174_29_6) or (P_littoralis_Contig515_18_7) or (P_littoralis_Contig154_92_1)

2. D-mannose-6-phosphate aldose-ketose-isomerase
   D-mannopyranose 6-phosphate <=> β-D-fructofuranose 6-phosphate  (cytosol)
   Genes: (P_littoralis_Contig322_38_4) or (P_littoralis_Contig46_122_1) or (P_littoralis_Contig399_55_1) or (P_littoralis_Contig399_61_2) or (P_littoralis_Contig79_11_1) or (P_littoralis_Contig399_55_1 and P_littoralis_Contig79_11_1 and P_littoralis_Contig399_61_2 and P_littoralis_Contig322_38_4)

3. D-Mannose 6-phosphate 1,6-phosphomutase
   α-D-mannose 1-phosphate <=> D-mannopyranose 6-phosphate  (cytosol)
   Genes: (P_littoralis_Contig513_1_3) or (P_littoralis_Contig186_115_1) or (P_littoralis_Contig31_4_1)

Genes: P_littoralis_Contig322_38_4, P_littoralis_Contig46_122_1, P_littoralis_Contig399_55_1, P_littoralis_Contig399_61_2, P_littoralis_Contig79_11_1, P_littoralis_Contig512_3_1, P_littoralis_Contig174_29_6, P_littoralis_Contig515_18_7, P_littoralis_Contig154_92_1, P_littoralis_Contig513_1_3, P_littoralis_Contig186_115_1, P_littoralis_Contig31_4_1